Organism: Ceratophyllum demersum
Source: MapMan bin assignment (PLAZA 5.0)

Genes assigned to this bin (15):
CDE09G0664, CDE11G0972, CDE07G1121, CDE08G1386, CDE06G1794, CDE11G0552, CDE02G3800, CDE12G0545, CDE05G2599, CDE09G1260, CDE05G3585, CDE08G1166, CDE01G0673, CDE02G0902, CDE08G0968

MapMan bin: RNA biosynthesis > organelle machinery > transcriptional regulation > basal transcription factor (Sigma)
Identifier: 15.6.2.1
Parent bin: RNA biosynthesis > organelle machinery > transcriptional regulation
